Methionine Metabolism in Aestuariivita atlantica 22II S11 z3
Subsystem of EMBL GEMs Aestuariivita atlantica 22II S11 z3, a genome-scale metabolic model of Aestuariivita atlantica 22II S11 z3. It holds 15 reactions and 10 genes.
The model file names no subsystems; reactions are grouped by the subsystem or pathway that their identifiers have in BiGG, VMH, KEGG or MetaCyc, so a group may be only a fragment of its pathway.

- Acetyl-CoA + L-Homoserine <=> CoA + O Acetyl L homoserine in the cytosol. Homoserine O trans acetylase (EC 2.3.1.31), encoded by WP_050529286.1 or WP_050530119.1.
- Hydrogen sulfide + O Acetyl L homoserine => Acetate + H+ + L-Homocysteine in the cytosol. O acetylhomoserine  thiol  lyase (EC 2.5.1.49), encoded by WP_050530119.1.
- S-Adenosyl-L-homocysteine + H2O <=> Adenosine + L-Homocysteine in the cytosol. Adenosylhomocysteinase (EC 3.3.1.1), encoded by WP_050530819.1.
- S-Adenosyl-L-methionine + L-Homocysteine => S-Adenosyl-L-homocysteine + H+ + L-Methionine in the cytosol. Homocysteine S-methyltransferase (EC 2.1.1.10), encoded by WP_050530666.1.
- ATP + H2O + L-Methionine => S-Adenosyl-L-methionine + Phosphate + Diphosphate in the cytosol. Methionine adenosyltransferase (EC 2.5.1.6), encoded by WP_050530319.1.
- H2O + L-Methionine => 2-Oxobutanoate + Ammonium + Methanethiol in the cytosol. Methionine g lyase (EC 4.4.1.11), encoded by WP_082176131.1.
- Hydrogen peroxide + L-Methionine => H2O + L-Methionine Sulfoxide in the cytosol. Methionine oxidation (spontaneous), spontaneous (no gene).
- L-Methionine Sulfoxide + Reduced thioredoxin => H2O + L-Methionine + Oxidized thioredoxin in the cytosol. L-methionine-S-oxide reductase (EC 1.8.4.14), encoded by WP_050530750.1 or WP_050530751.1.
- Hydrogen peroxide + L-Methionine => H2O + L-methionine-R-sulfoxide in the cytosol. Methionine oxidation 2 (spontaneous), spontaneous (no gene).
- L-methionine-R-sulfoxide + Reduced thioredoxin => H2O + L-Methionine + Oxidized thioredoxin in the cytosol. L-methionine-R-sulfoxide reductase (EC 1.8.4.14), encoded by WP_050530750.1.
- 5-Methyltetrahydrofolate + L-Homocysteine => H+ + L-Methionine + 5,6,7,8-Tetrahydrofolate in the cytosol. Methionine synthase (EC 2.1.1.13), encoded by WP_050529255.1.
- L-Homoserine + Succinyl-CoA => CoA + O-Succinyl-L-homoserine in the cytosol. Homoserine O-succinyltransferase (EC 2.3.1.46), encoded by WP_050529286.1.
- L-Cysteine + O-Succinyl-L-homoserine => L-Cystathionine + H+ + Succinate in the cytosol. O-succinylhomoserine lyase (L-cysteine) (EC 2.5.1.48), encoded by WP_050530119.1.
- L-Cystathionine + H2O => L-Homocysteine + Ammonium + Pyruvate in the cytosol. Cystathionine b-lyase (EC 4.4.1.8), encoded by WP_050529737.1 or WP_050530119.1 or WP_082176131.1.
- Hydrogen sulfide + O-Succinyl-L-homoserine => H+ + L-Homocysteine + Succinate in the cytosol. O-succinylhomoserine lyase (H2S) (EC 2.5.1.48), encoded by WP_050530119.1.

Genes: WP_050530819.1, WP_050530119.1, WP_050529737.1, WP_082176131.1, WP_050530666.1, WP_050529286.1, WP_050530319.1, WP_050529255.1, WP_050530750.1, WP_050530751.1